A KEGG organism pathway
Organism: Candidatus Blochmannia ocreatus (nom. nud.) (Prokaryotes > Bacteria > Enterobacteria > Blochmanniella)
The steps and any description are KEGG's general ones. This genome's genes are matched to them by orthology.

Reactions:
* Malonyl-CoA + Acyl-carrier protein => Malonyl-[acyl-carrier protein]. Malonyl-CoA + Acyl-carrier protein <=> CoA + Malonyl-[acyl-carrier protein] (R01626, EC 2.3.1.39). Catalysed by [acyl-carrier-protein] S-malonyltransferase: fabD (M9405_01960).
* Apo-[acyl-carrier protein] => Acyl-carrier protein. CoA + Apo-[acyl-carrier protein] <=> Adenosine 3',5'-bisphosphate + Acyl-carrier protein (R01625, EC 2.7.8.7). Catalysed by holo-[acyl-carrier protein] synthase: acpS (M9405_02625).

Other genes on the map:
* acpP (M9405_01950): acyl carrier protein [K02078]

Name of this pathway: Mycolic acid biosynthesis - Candidatus Blochmannia ocreatus (nom. nud.)
KEGG pathway bocr00074
Class: Metabolism > Lipid metabolism
